# Oxytocin signaling pathway - Moschus berezovskii (Chinese forest musk deer)
KEGG pathway mbez04921
Organism: Moschus berezovskii (Chinese forest musk deer) (Eukaryotes > Animals > Mammals > Artiodactyla)
Derived from the reference map by orthology, which does not show that the pathway is active here.
Class: Organismal Systems > Endocrine system

## Interactions and regulation (reference wiring, genes placed by orthology)
- MAP2K5 activates MAPK7 by phosphorylation.
- MAPK7 induces expression of PTGS2, MEF2C, JUN, CCND1, FOS and ELK1.
- Cyclic ADP-ribose activates TRPM2 and RYR1/RYR2/RYR3.
- OXT activates OXTR.
- OXTR activates GNAQ, GNAS/129561531 [GNAS], GNAI3 group (GNAI3, GNAI2, GNAI1, GNAO1) and CACNA1C group (CACNA1C, CACNA1D, CACNA1F, CACNA1S, CACNB1, CACNB2, CACNB3, CACNB4, CACNA2D1, CACNA2D2, CACNA2D3, CACNA2D4, CACNG1, CACNG2, CACNG3, CACNG4, CACNG5, CACNG6, CACNG7, CACNG8).
- OXTR indirectly activates RHOA/129539448 [RHOA].
- GNAQ activates HRAS/KRAS/NRAS and PLCB3 group (PLCB3, PLCB4, PLCB1, PLCB2).
- GNAQ inhibits KCNJ2/KCNJ12/KCNJ14.
- HRAS/KRAS/NRAS activates RAF1.
- RAF1 activates MAP2K1/MAP2K2 by phosphorylation.
- MAP2K1/MAP2K2 activates MAPK1/MAPK3 by phosphorylation.
- MAPK1/MAPK3 activates PLA2G4A group (PLA2G4A, PLA2G4B, PLA2G4D, PLA2G4F, PLA2G4E, 129562711 [PLA2G4]) by phosphorylation.
- MAPK1/MAPK3 induces expression of PTGS2, MEF2C, JUN, CCND1, FOS and ELK1.
- PLA2G4A group activates Arachidonate.
- PLCB3 group activates Diacylglycerol and D-myo-Inositol 1,4,5-trisphosphate.
- D-myo-Inositol 1,4,5-trisphosphate activates ITPR1/ITPR2/ITPR3.
- Diacylglycerol activates PRKCA/PRKCB/PRKCG.
- PRKCA/PRKCB/PRKCG activates RAF1 by phosphorylation.
- PRKCA/PRKCB/PRKCG activates EEF2K.
- EEF2K inhibits EEF2 by phosphorylation.
- RHOA/129539448 [RHOA] activates ROCK1/ROCK2.
- ROCK1/ROCK2 inhibits PPP1CB group (PPP1CB, PPP1CC, PPP1CA, PPP1R12A, PPP1R12B, PPP1R12C, 129537845 [PPP1C]) by phosphorylation.
- PPP1CB group activates MYL6B group (MYL6B, MYL6, MYL9, 129540358 [MYL6]) by dephosphorylation.
- GNAI3 group activates KCNJ3 group (KCNJ3, KCNJ6, KCNJ9, KCNJ5).
- GNAI3 group inhibits ADCY1 group (ADCY1, ADCY2, ADCY3, ADCY4, ADCY5, ADCY6, ADCY7, ADCY8, ADCY9).
- GNAI3 group indirectly activates PLCB3 group, PIK3CG/PIK3R6/PIK3R5 and SRC.
- ADCY1 group activates 3',5'-Cyclic AMP.
- 3',5'-Cyclic AMP activates PRKACB/PRKACA.
- PIK3CG/PIK3R6/PIK3R5 indirectly activates EGFR.
- EGFR indirectly activates MAPK1/MAPK3.
- MAPK1/MAPK3 induces expression of CDKN1A.
- PLCB3 group indirectly activates EGFR.
- SRC indirectly activates EGFR.
- GNAS/129561531 [GNAS] activates ADCY1 group.
- Calcium cation activates PRKCA/PRKCB/PRKCG and CALM2 group (CALM2, CALM3, CALML6, CALM1, CALML4, 129550549 [CALM], 129551800 [CALM], 129554732 [CALM], 129555444 [CALM], 129562351 [CALM], 129563274 [CALM], 129563997 [CALM], 129564337 [CALM]).
- CALM2 group activates PPP3CB group (PPP3CB, PPP3CC, PPP3CA, PPP3R1), CAMKK2, CAMK1 group (CAMK1, CAMK1G, CAMK1D, CAMK2B, CAMK2G, CAMK2A, CAMK2D, CAMK4) and MYLK group (MYLK, MYLK4, MYLK3, MYLK2).
- PPP3CB group activates NFATC1 group (NFATC1, NFATC2, NFATC3, NFATC4) by dephosphorylation.
- NFATC1 group induces expression of PTGS2, RGS2 and RCAN1.
- CAMK1 group activates NOS3.
- NOS3 activates Nitric oxide.
- Nitric oxide activates GUCY1A1 group (GUCY1A1, GUCY1A2, GUCY1B1, 129556545 [GUCY1B]).
- GUCY1A1 group activates 3',5'-Cyclic GMP.
- CAMKK2 activates PRKAA2 group (PRKAA2, PRKAA1, PRKAB2, PRKAB1, PRKAG1, PRKAG3, PRKAG2).
- MYLK group activates MYL6B group by phosphorylation.
- NPPA activates NPR1/NPR2.
- NPR1/NPR2 activates 3',5'-Cyclic GMP.
- ACTG1/ACTB binds MYL6B group.

## Genes
- MYLK (129536830): myosin light chain kinase, smooth muscle isoform X1 [K00907; EC 2.7.11.18]
- MYLK4 (129543225): myosin light chain kinase family member 4 isoform X1 [K00907; EC 2.7.11.18]
- MYLK3 (129547136): myosin light chain kinase 3 isoform X1 [K00907; EC 2.7.11.18]
- MYLK2 (129562134): myosin light chain kinase 2, skeletal/cardiac muscle [K00907; EC 2.7.11.18]
- CALM2 (129539293): calmodulin-2 isoform X1 [K02183]
- CALM3 (129546635): calmodulin-3 [K02183]
- 129550549: calmodulin-1-like [K02183]
- CALML6 (129550970): LOW QUALITY PROTEIN: calmodulin-like protein 6 [K02183]
- 129551800: calmodulin-1-like [K02183]
- 129554732: uncharacterized protein LOC129554732 [K02183]
- 129555444: calmodulin-like [K02183]
- 129562351: calmodulin-1-like [K02183]
- CALM1 (129562550): calmodulin-1 isoform X1 [K02183]
- CALML4 (129562982): LOW QUALITY PROTEIN: calmodulin-like protein 4 [K02183]
- 129563274: calmodulin-1-like [K02183]
- 129563997: calmodulin-like [K02183]
- 129564337: calmodulin-1-like [K02183]
- PRKCA (129544793): protein kinase C alpha type isoform X1 [K02677; EC 2.7.11.13]
- HRAS (129548597): GTPase HRas isoform X1 [K02833]
- EEF2 (129559005): elongation factor 2 [K03234]
- OXTR (129548046): oxytocin receptor [K04229]
- PRKACB (129540637): cAMP-dependent protein kinase catalytic subunit beta isoform X1 [K04345; EC 2.7.11.11]
- PRKACA (129558401): cAMP-dependent protein kinase catalytic subunit alpha isoform X1 [K04345; EC 2.7.11.11]
- PPP3CB (129555711): serine/threonine-protein phosphatase 2B catalytic subunit beta isoform isoform X1 [K04348; EC 3.1.3.16]
- PPP3CC (129556888): serine/threonine-protein phosphatase 2B catalytic subunit gamma isoform isoform X1 [K04348; EC 3.1.3.16]
- PPP3CA (129562133): protein phosphatase 3 catalytic subunit alpha isoform X1 [K04348; EC 3.1.3.16]
- EGFR (129548207): epidermal growth factor receptor isoform X1 [K04361; EC 2.7.10.1]
- RAF1 (129547721): RAF proto-oncogene serine/threonine-protein kinase isoform X1 [K04366; EC 2.7.11.1]
- MAP2K1 (129562372): dual specificity mitogen-activated protein kinase kinase 1 isoform X1 [K04368; EC 2.7.12.2]
- MAP2K2 (129558523): dual specificity mitogen-activated protein kinase kinase 2 [K04369; EC 2.7.12.2]
- MAPK1 (129542485): mitogen-activated protein kinase 1 [K04371; EC 2.7.11.24]
- MAPK3 (129545501): mitogen-activated protein kinase 3 [K04371; EC 2.7.11.24]
- ELK1 (129564305): ETS domain-containing protein Elk-1 isoform X1 [K04375]
- FOS (129563123): protein c-Fos [K04379]
- NFATC1 (129549652): nuclear factor of activated T-cells, cytoplasmic 1 isoform X1 [K04446]
- JUN (129540610): transcription factor Jun [K04448]
- MEF2C (129558183): myocyte-specific enhancer factor 2C isoform X1 [K04454]
- MAP2K5 (129563537): dual specificity mitogen-activated protein kinase kinase 5 isoform X1 [K04463; EC 2.7.12.2]
- MAPK7 (129544202): mitogen-activated protein kinase 7 isoform X1 [K04464; EC 2.7.11.24]
- CCND1 (129548664): G1/S-specific cyclin-D1 [K04503]
- 129539448: transforming protein RhoA-like [K04513]
- RHOA (129547838): transforming protein RhoA [K04513]
- ROCK1 (129549745): rho-associated protein kinase 1 isoform X1 [K04514; EC 2.7.11.39]
- CAMK2B (129552563): calcium/calmodulin-dependent protein kinase type II subunit beta isoform X1 [K04515; EC 2.7.11.17]
- CAMK2G (129555700): calcium/calmodulin-dependent protein kinase type II subunit gamma isoform X1 [K04515; EC 2.7.11.17]
- CAMK2A (129558512): calcium/calmodulin-dependent protein kinase type II subunit alpha [K04515; EC 2.7.11.17]
- CAMK2D (129562150): calcium/calmodulin-dependent protein kinase type II subunit delta isoform X1 [K04515; EC 2.7.11.17]
- GNAO1 (129547086): guanine nucleotide-binding protein G(o) subunit alpha isoform X1 [K04534]
- GNAI3 (129541702): guanine nucleotide-binding protein G(i) subunit alpha-3 [K04630]
- GNAI2 (129547858): guanine nucleotide-binding protein G(i) subunit alpha-2 [K04630]
- GNAI1 (129552346): guanine nucleotide-binding protein G(i) subunit alpha-1 [K04630]
- GNAS (129561499): guanine nucleotide-binding protein G(s) subunit alpha isoforms short isoform X1 [K04632]
- 129561531: neuroendocrine secretory protein 55 [K04632]
- GNAQ (129556766): guanine nucleotide-binding protein G(q) subunit alpha [K04634]
- CACNA1C (129535727): voltage-dependent L-type calcium channel subunit alpha-1C [K04850]
- CACNA1D (129547932): voltage-dependent L-type calcium channel subunit alpha-1D isoform X1 [K04851]
- CACNA1F (129564275): voltage-dependent L-type calcium channel subunit alpha-1F [K04853]
- CACNA1S (129551192): voltage-dependent L-type calcium channel subunit alpha-1S [K04857]
- CACNA2D1 (129552334): voltage-dependent calcium channel subunit alpha-2/delta-1 isoform X1 [K04858]
- CACNA2D2 (129547871): voltage-dependent calcium channel subunit alpha-2/delta-2 [K04859]
- CACNA2D3 (129547938): voltage-dependent calcium channel subunit alpha-2/delta-3 [K04860]
- CACNA2D4 (129536148): voltage-dependent calcium channel subunit alpha-2/delta-4 [K04861]
- CACNB1 (129544343): voltage-dependent L-type calcium channel subunit beta-1 isoform X1 [K04862]
- CACNB2 (129558402): voltage-dependent L-type calcium channel subunit beta-2 isoform X1 [K04863]
- CACNB3 (129536036): voltage-dependent L-type calcium channel subunit beta-3 isoform X1 [K04864]
- CACNB4 (129538305): voltage-dependent L-type calcium channel subunit beta-4 [K04865]
- CACNG1 (129544794): voltage-dependent calcium channel gamma-1 subunit [K04866]
- CACNG2 (129536884): voltage-dependent calcium channel gamma-2 subunit [K04867]
- CACNG3 (129545111): voltage-dependent calcium channel gamma-3 subunit [K04868]
- CACNG4 (129538179): voltage-dependent calcium channel gamma-4 subunit [K04869]
- CACNG5 (129538172): voltage-dependent calcium channel gamma-5 subunit [K04870]
- CACNG6 (129546398): voltage-dependent calcium channel gamma-6 subunit isoform X1 [K04871]
- CACNG7 (129546399): voltage-dependent calcium channel gamma-7 subunit [K04872]
- CACNG8 (129546162): voltage-dependent calcium channel gamma-8 subunit [K04873]
- ITPR1 (129548039): inositol 1,4,5-trisphosphate receptor type 1 [K04958]
- ITPR2 (129536224): inositol 1,4,5-trisphosphate receptor type 2 isoform X1 [K04959]
- ITPR3 (129543844): inositol 1,4,5-trisphosphate receptor type 3 isoform X1 [K04960]
- RYR1 (129546860): ryanodine receptor 1 isoform X1 [K04961]
- RYR2 (129555843): ryanodine receptor 2 [K04962]
- RYR3 (129562454): ryanodine receptor 3 isoform X1 [K04963]
- TRPM2 (129548396): transient receptor potential cation channel subfamily M member 2 [K04977; EC 3.6.1.13]
- KCNJ2 (129544771): inward rectifier potassium channel 2 [K04996]
- KCNJ3 (129538680): potassium inwardly-rectifying channel subfamily J member 3 [K04997]
- KCNJ5 (129548472): potassium inwardly-rectifying channel subfamily J member 5 [K04999]
- KCNJ6 (129552267): G protein-activated inward rectifier potassium channel 2 [K05000]
- KCNJ9 (129541329): potassium inwardly-rectifying channel subfamily J member 9 [K05002]
- KCNJ12 (129544243): potassium inwardly-rectifying channel subfamily J member 12/18 [K05005]
- KCNJ14 (129546585): potassium inwardly-rectifying channel subfamily J member 14 [K05007]
- OXT (129555509): oxytocin-neurophysin 1 [K05243]
- ACTG1 (129544620): actin, cytoplasmic 2 [K05692]
- ACTB (129545772): actin, cytoplasmic 1 [K05692]
- SRC (129563285): proto-oncogene tyrosine-protein kinase Src [K05704; EC 2.7.10.2]
- PLCB3 (129548814): 1-phosphatidylinositol 4,5-bisphosphate phosphodiesterase beta-3 isoform X1 [K05858; EC 3.1.4.11]
- PLCB4 (129556526): 1-phosphatidylinositol 4,5-bisphosphate phosphodiesterase beta-4 isoform X1 [K05858; EC 3.1.4.11]
- PLCB1 (129556560): 1-phosphatidylinositol 4,5-bisphosphate phosphodiesterase beta-1 isoform X1 [K05858; EC 3.1.4.11]
- PLCB2 (129563187): 1-phosphatidylinositol 4,5-bisphosphate phosphodiesterase beta-2 isoform X1 [K05858; EC 3.1.4.11]
- CAMK4 (129559029): calcium/calmodulin-dependent protein kinase type IV isoform X1 [K05869; EC 2.7.11.17]
- PPP3R1 (129539040): calcineurin subunit B type 1 [K06268]
- 129537845: serine/threonine-protein phosphatase PP1-gamma catalytic subunit [K06269; EC 3.1.3.16]
- PPP1CB (129539892): serine/threonine-protein phosphatase PP1-beta catalytic subunit [K06269; EC 3.1.3.16]
- PPP1CC (129542802): serine/threonine-protein phosphatase PP1-gamma catalytic subunit [K06269; EC 3.1.3.16]
- PPP1CA (129548700): serine/threonine-protein phosphatase PP1-alpha catalytic subunit isoform X1 [K06269; EC 3.1.3.16]
- PPP1R12A (129536404): protein phosphatase 1 regulatory subunit 12A isoform X1 [K06270]
- CDKN1A (129543530): cyclin-dependent kinase inhibitor 1 [K06625]
- PRKAA2 (129540466): 5'-AMP-activated protein kinase catalytic subunit alpha-2 isoform X1 [K07198; EC 2.7.11.31]
- PRKAA1 (129553297): 5'-AMP-activated protein kinase catalytic subunit alpha-1 [K07198; EC 2.7.11.31]
- PRKAB2 (129541115): 5'-AMP-activated protein kinase subunit beta-2 [K07199]
- PRKAB1 (129542622): 5'-AMP-activated protein kinase subunit beta-1 [K07199]
- PRKAG1 (129536744): 5'-AMP-activated protein kinase subunit gamma-1 isoform X1 [K07200]
- PRKAG3 (129537811): 5'-AMP-activated protein kinase subunit gamma-3 isoform X1 [K07200]
- PRKAG2 (129552799): 5'-AMP-activated protein kinase subunit gamma-2 isoform X1 [K07200]
- CAMKK2 (129542224): calcium/calmodulin-dependent protein kinase kinase 2 isoform X1 [K07359; EC 2.7.11.17]
- KRAS (129537164): GTPase KRas isoform X1 [K07827]
- NRAS (129541808): GTPase NRas [K07828]
- ADCY1 (129552085): adenylate cyclase type 1 [K08041; EC 4.6.1.1]
- ADCY2 (129553378): adenylate cyclase type 2 [K08042; EC 4.6.1.1]
- ADCY3 (129539229): adenylate cyclase type 3 [K08043; EC 4.6.1.1]
- ADCY4 (129562463): adenylate cyclase type 4 [K08044; EC 4.6.1.1]
- ADCY5 (129536585): adenylate cyclase type 5 [K08045; EC 4.6.1.1]
- ADCY6 (129535859): adenylate cyclase type 6 isoform X1 [K08046; EC 4.6.1.1]
- ADCY7 (129547117): adenylate cyclase type 7 isoform X1 [K08047; EC 4.6.1.1]
- ADCY8 (129560440): adenylate cyclase type 8 [K08048; EC 4.6.1.1]
- ADCY9 (129545325): adenylate cyclase type 9 [K08049; EC 4.6.1.1]
- EEF2K (129545444): eukaryotic elongation factor 2 kinase isoform X1 [K08292; EC 2.7.11.20]
- CAMK1 (129548058): calcium/calmodulin-dependent protein kinase type 1 isoform X1 [K08794; EC 2.7.11.17]
- CAMK1G (129551044): LOW QUALITY PROTEIN: calcium/calmodulin-dependent protein kinase type 1G [K08794; EC 2.7.11.17]
- CAMK1D (129557096): calcium/calmodulin-dependent protein kinase type 1D isoform X1 [K08794; EC 2.7.11.17]
- PTGS2 (129551280): prostaglandin G/H synthase 2 [K11987; EC 1.14.99.1]
- GUCY1A1 (129542425): guanylate cyclase soluble subunit alpha-1 [K12318; EC 4.6.1.2]
- GUCY1A2 (129554286): guanylate cyclase soluble subunit alpha-2 [K12318; EC 4.6.1.2]
- GUCY1B1 (129542528): guanylate cyclase soluble subunit beta-1 isoform X1 [K12319; EC 4.6.1.2]
- 129556545: LOW QUALITY PROTEIN: guanylate cyclase soluble subunit beta-2-like [K12319; EC 4.6.1.2]
- NPR1 (129540862): atrial natriuretic peptide receptor 1 isoform X1 [K12323; EC 4.6.1.2]
- NPR2 (129556801): atrial natriuretic peptide receptor 2 isoform X1 [K12324; EC 4.6.1.2]
- PPP1R12B (129551173): protein phosphatase 1 regulatory subunit 12B isoform X1 [K12329]
- NPPA (129551090): natriuretic peptides A [K12334]
- MYL6B (129535911): myosin light chain 6B [K12751]
- MYL6 (129535913): myosin light polypeptide 6 isoform X1 [K12751]
- 129540358: myosin light polypeptide 6-like [K12751]
- MYL9 (129563114): myosin regulatory light polypeptide 9 [K12755]
- NOS3 (129552779): nitric oxide synthase, endothelial [K13242; EC 1.14.13.39]
- PLA2G4A (129551278): cytosolic phospholipase A2 [K16342; EC 3.1.1.4]
- PLA2G4B (129562601): cytosolic phospholipase A2 beta [K16342; EC 3.1.1.4]
- 129562711: cytosolic phospholipase A2-like [K16342; EC 3.1.1.4]
- PLA2G4D (129563204): cytosolic phospholipase A2 delta [K16342; EC 3.1.1.4]
- PLA2G4F (129563217): cytosolic phospholipase A2 zeta [K16342; EC 3.1.1.4]
- PLA2G4E (129563236): cytosolic phospholipase A2 epsilon [K16342; EC 3.1.1.4]
- NFATC2 (129535111): nuclear factor of activated T-cells, cytoplasmic 2 isoform X1 [K17332]
- NFATC3 (129546977): nuclear factor of activated T-cells, cytoplasmic 3 isoform X1 [K17333]
- NFATC4 (129562963): nuclear factor of activated T-cells, cytoplasmic 4 [K17334]
- ROCK2 (129539650): rho-associated protein kinase 2 isoform X1 [K17388; EC 2.7.11.39]
- PPP1R12C (129545961): protein phosphatase 1 regulatory subunit 12C isoform X1 [K17457]
- RCAN1 (129552453): calcipressin-1 [K17901]
- RGS2 (129551699): regulator of G-protein signaling 2 [K18154]
- PRKCB (129545462): protein kinase C beta type isoform X1 [K19662; EC 2.7.11.13]
- PRKCG (129546400): protein kinase C gamma type [K19663; EC 2.7.11.13]
- PIK3CG (129552393): phosphatidylinositol 4,5-bisphosphate 3-kinase catalytic subunit gamma isoform isoform X1 [K21289; EC 2.7.1.153]
- PIK3R6 (129543633): phosphoinositide 3-kinase regulatory subunit 6 [K21290]
- PIK3R5 (129543654): phosphoinositide 3-kinase regulatory subunit 5 isoform X1 [K21290]
